A KEGG organism pathway
Organism: Rhodobacterales bacterium HKCCA1288 (Prokaryotes > Bacteria > Alphaproteobacteria > unclassified Rhodobacterales)
The steps and any description are KEGG's general ones. This genome's genes are matched to them by orthology.

[Interactions and regulation (reference wiring, genes placed by orthology)]
I3V23_10390 [MMAB] activates Cob(II)alamin by binding.
Cobamide coenzyme activates scpA.
Cobamide coenzyme binds meaB.
meaB binds scpA.

[Genes]
I3V23_10390: cob(I)yrinic acid a,c-diamide adenosyltransferase [K00798; EC 2.5.1.17]
meaB (I3V23_11675): methylmalonyl Co-A mutase-associated GTPase MeaB [K07588; EC 3.6.5.-]
scpA (I3V23_05820): methylmalonyl-CoA mutase [K01847; EC 5.4.99.2]
bmt (I3V23_01010): betaine--homocysteine S-methyltransferase [K00548; EC 2.1.1.13]
I3V23_01560: methyltetrahydrofolate cobalamin methyltransferase [K00548; EC 2.1.1.13]

This pathway is Cobalamin transport and metabolism - Rhodobacterales bacterium HKCCA1288.
KEGG pathway rbx04980
Class: Organismal Systems > Digestive system
